Organism: Carica papaya
Source: MapMan bin assignment (PLAZA 5.0)

Genes assigned to this bin (1):
- Cpa.g.c27575.2

MapMan bin: Cytoskeleton organisation > microfilament network > actin polymerisation > Arp2/3 actin polymerization initiation complex > component ArpC4
Identifier: 20.2.2.1.6
Parent bin: Cytoskeleton organisation > microfilament network > actin polymerisation > Arp2/3 actin polymerization initiation complex
